A KEGG organism pathway
Organism: Serinus canaria (common canary) (Eukaryotes > Animals > Birds > Passeriformes)
Derived from the reference map by orthology, which does not show that the pathway is active here.

## Interactions and regulation (reference wiring, genes placed by orthology)
Key: -> activation, -| inhibition, => induced expression, =| repressed expression, --- binding, -+- dissociation, ..> indirect effect, -/- lost interaction, ... state change.
JAG1 => CCND1
APLN/APELA -> APLNR
APLN/APELA =| TGFBR1
APLNR --- GNAI1 group (GNAI1, GNAI3, GNAI2, GNB1, GNB3, GNB4, GNB5, GNG2, GNG4, GNG5, GNG7, GNG10, GNG12, GNG13, 103812823 [GNG11]); GNB1 group (GNB1, GNB3, GNB4, GNB5, GNG2, GNG4, GNG5, GNG7, GNG10, GNG12, GNG13, 103823251 [GNAQ], 103824735 [GNAQ], 103812823 [GNG11]); GNA13 group (GNA13, GNB1, GNB3, GNB4, GNB5, GNG2, GNG4, GNG5, GNG7, GNG10, GNG12, GNG13, 103812823 [GNG11])
APLNR => PIK3C3/PIK3R4 (indirect effect)
GNAI1 group -> PIK3CG/PIK3R5/PIK3R6; PRKCE
GNAI1 group -| ADCY1 group (ADCY1, ADCY2, ADCY5, ADCY6, ADCY7, ADCY8, ADCY9)
PRKCE -> HRAS group (HRAS, KRAS, NRAS, RRAS2, MRAS); SLC9A1; MYLK group (MYLK, MYLK3, MYLK4, MYLK2, 103821775 [MYLK])
MYLK group -> MYL2/MYL3/MYL4 (phosphorylation)
HRAS group -> RAF1
RAF1 -> MAP2K1/MAP2K2 (phosphorylation)
MAP2K1/MAP2K2 -> MAPK1 (phosphorylation)
MAPK1 -> RPS6KB1/RPS6KB2 (phosphorylation)
MAPK1 -> SLC9A1
RPS6KB1/RPS6KB2 -> RPS6
ADCY1 group -> 3',5'-Cyclic AMP
3',5'-Cyclic AMP -> PRKACB
PIK3CG/PIK3R5/PIK3R6 ..> AKT3/AKT1 (phosphorylation)
AKT3/AKT1 -> NOS1/NOS2; MAPK1; PDE3B (phosphorylation)
AKT3/AKT1 -> MTOR (indirect effect)
NOS1/NOS2 -> Nitric oxide
MTOR -> RPS6KB1/RPS6KB2 (phosphorylation)
MAPK1 -> RPS6KB1/RPS6KB2
MAPK1 => EGR1; JAG1
EGR1 => SPP1
PDE3B -| 3',5'-Cyclic AMP
GNB1 group -> PRKAA2 group (PRKAA2, PRKAA1, PRKAB1, PRKAB2, PRKAG2, PRKAG3, PRKAG1, 103824837 [PRKAA]); HRAS group; PLCB4/PLCB1/PLCB2
PLCB4/PLCB1/PLCB2 -> D-myo-Inositol 1,4,5-trisphosphate; Diacylglycerol
Diacylglycerol -> PRKCE
D-myo-Inositol 1,4,5-trisphosphate -> ITPR1/ITPR2/ITPR3; RYR2/RYR3
RYR2/RYR3 -> Calcium cation
Calcium cation -> CALML4 group (CALML4, CALM2, CALM1, 103822470 [CALM])
CALML4 group -> MYLK group; NOS1/NOS2
PRKAA2 group => PLIN1
PRKAA2 group => PPARGC1A; KLF2 (indirect effect)
PRKAA2 group =| SPHK1 (indirect effect)
PPARGC1A => NRF1; TFAM
KLF2 => NOS1/NOS2
SPHK1 -> Sphingosine 1-phosphate
PIK3C3/PIK3R4 --- BECN1
BECN1 -> MAP1LC3B/MAP1LC3C/MAP1LC3A
GNA13 group -> CAMK4/103822052 [CAMK4] (indirect effect)
CAMK4/103822052 [CAMK4] -| HDAC4 (phosphorylation)
HDAC4 =| MEF2A/MEF2C/MEF2D
MEF2A/MEF2C/MEF2D => KLF2
TGFBR1 -> SMAD2/SMAD3/103824734 [SMAD2]
SMAD2/SMAD3/103824734 [SMAD2] --- SMAD4
the complex of SMAD4 + SMAD2/SMAD3/103824734 [SMAD2] => SPHK1; ACTA2; CCN2
the complex of SMAD4 + SMAD2/SMAD3/103824734 [SMAD2] =| CDH1
PLAT -| Fibrin

## Genes
MYLK (103814310): myosin light chain kinase, smooth muscle isoform X2 [K00907; EC 2.7.11.18]
MYLK3 (103816608): myosin light chain kinase 3 isoform X1 [K00907; EC 2.7.11.18]
MYLK4 (103818174): myosin light chain kinase family member 4 [K00907; EC 2.7.11.18]
MYLK2 (103818839): myosin light chain kinase 2, skeletal/cardiac muscle [K00907; EC 2.7.11.18]
103821775: myosin-light-chain kinase [K00907; EC 2.7.11.18]
PIK3C3 (103820653): phosphatidylinositol 3-kinase catalytic subunit type 3 [K00914; EC 2.7.1.137]
PLAT (103822680): tissue-type plasminogen activator isoform X1 [K01343; EC 3.4.21.68]
CALML4 (103816252): calmodulin-like protein 4 isoform X1 [K02183]
CALM2 (103817225): calmodulin-2 [K02183]
103822470: calmodulin, striated muscle [K02183]
CALM1 (103826480): calmodulin-1 [K02183]
HRAS (103824084): GTPase HRas [K02833]
RPS6 (103819445): LOW QUALITY PROTEIN: 40S ribosomal protein S6 [K02991]
AGTR1 (103815406): type-1 angiotensin II receptor [K04166]
APLNR (103827061): apelin receptor [K04174]
PRKACB (103814927): cAMP-dependent protein kinase catalytic subunit beta isoform X1 [K04345; EC 2.7.11.11]
GNG12 (103815078): guanine nucleotide-binding protein G(I)/G(S)/G(O) subunit gamma-12 [K04347]
RAF1 (103816934): RAF proto-oncogene serine/threonine-protein kinase isoform X1 [K04366; EC 2.7.11.1]
MAP2K1 (103816115): dual specificity mitogen-activated protein kinase kinase 1 [K04368; EC 2.7.12.2]
MAP2K2 (103824555): dual specificity mitogen-activated protein kinase kinase 2 [K04369; EC 2.7.12.2]
MAPK1 (103818074): mitogen-activated protein kinase 1 [K04371; EC 2.7.11.24]
MEF2C (103820992): myocyte-specific enhancer factor 2C isoform X3 [K04454]
AKT3 (103817751): RAC-gamma serine/threonine-protein kinase [K04456; EC 2.7.11.1]
AKT1 (103826388): RAC-alpha serine/threonine-protein kinase [K04456; EC 2.7.11.1]
SMAD2 (103820639): mothers against decapentaplegic homolog 2 isoform X1 [K04500]
103824734: mothers against decapentaplegic homolog 2-like isoform X1 [K04500]
SMAD4 (103824828): mothers against decapentaplegic homolog 4 isoform X3 [K04501]
CCND1 (103822217): G1/S-specific cyclin-D1 [K04503]
GNB1 (103820803): guanine nucleotide-binding protein G(I)/G(S)/G(T) subunit beta-1 [K04536]
GNB4 (103815308): guanine nucleotide-binding protein subunit beta-4 [K04538]
GNB5 (103816188): guanine nucleotide-binding protein subunit beta-5 [K04539]
GNG4 (103818520): guanine nucleotide-binding protein G(I)/G(S)/G(O) subunit gamma-4 [K04541]
GNG5 (103815158): guanine nucleotide-binding protein G(I)/G(S)/G(O) subunit gamma-5 [K04542]
GNG7 (103821958): guanine nucleotide-binding protein G(I)/G(S)/G(O) subunit gamma-7 [K04543]
GNG10 (108963036): guanine nucleotide-binding protein G(I)/G(S)/G(O) subunit gamma-10 [K04545]
103812823: guanine nucleotide-binding protein G(I)/G(S)/G(O) subunit gamma-11 [K04546]
GNG13 (103817581): guanine nucleotide-binding protein G(I)/G(S)/G(O) subunit gamma-13 [K04547]
GNAI1 (103813540): guanine nucleotide-binding protein G(i) subunit alpha-1 [K04630]
GNAI3 (103822350): guanine nucleotide-binding protein G(i) subunit alpha [K04630]
GNAI2 (103824284): guanine nucleotide-binding protein G(i) subunit alpha-2 [K04630]
103823251: guanine nucleotide-binding protein G(q) subunit alpha [K04634]
103824735: guanine nucleotide-binding protein G(q) subunit alpha-like [K04634]
GNA13 (103819970): guanine nucleotide-binding protein subunit alpha-13 [K04639]
TGFBR1 (103819385): TGF-beta receptor type-1 isoform X3 [K04674; EC 2.7.11.30]
RPS6KB1 (103820173): ribosomal protein S6 kinase beta-1 isoform X1 [K04688; EC 2.7.11.1]
RPS6KB2 (103822256): LOW QUALITY PROTEIN: ribosomal protein S6 kinase beta-2 [K04688; EC 2.7.11.1]
SPHK1 (103819871): LOW QUALITY PROTEIN: sphingosine kinase 1 [K04718; EC 2.7.1.91]
ITPR1 (103823703): LOW QUALITY PROTEIN: inositol 1,4,5-trisphosphate receptor type 1 [K04958]
ITPR2 (103819592): inositol 1,4,5-trisphosphate receptor type 2 isoform X1 [K04959]
ITPR3 (103823305): inositol 1,4,5-trisphosphate receptor type 3 isoform X1 [K04960]
RYR2 (103818574): ryanodine receptor 2 [K04962]
RYR3 (103826585): ryanodine receptor 3 [K04963]
APLN (103816476): apelin [K05225]
CDH1 (103816905): cadherin-1 [K05689]
SLC9A1 (103823594): sodium/hydrogen exchanger 1 [K05742]
SLC8A1 (103821334): sodium/calcium exchanger 1 isoform X1 [K05849]
103825387: sodium/calcium exchanger 2-like [K05849]
SLC8A3 (103826617): sodium/calcium exchanger 3 isoform X1 [K05849]
PLCB4 (103819233): 1-phosphatidylinositol 4,5-bisphosphate phosphodiesterase beta-4 isoform X1 [K05858; EC 3.1.4.11]
PLCB1 (103819309): 1-phosphatidylinositol 4,5-bisphosphate phosphodiesterase beta-1 isoform X1 [K05858; EC 3.1.4.11]
PLCB2 (103822183): 1-phosphatidylinositol 4,5-bisphosphate phosphodiesterase beta-2 isoform X1 [K05858; EC 3.1.4.11]
103822052: calcium/calmodulin-dependent protein kinase type IV-like [K05869; EC 2.7.11.17]
CAMK4 (103824116): calcium/calmodulin-dependent protein kinase type IV [K05869; EC 2.7.11.17]
JAG1 (103819306): protein jagged-1 [K06052]
SPP1 (103826093): secreted phosphoprotein 1 [K06250]
CCN2 (103820608): connective tissue growth factor (insulin-like growth factor-binding protein 8) [K06827]
PRKAA2 (103815205): 5'-AMP-activated protein kinase catalytic subunit alpha-2 [K07198; EC 2.7.11.31]
PRKAA1 (103821077): 5'-AMP-activated protein kinase catalytic subunit alpha-1 [K07198; EC 2.7.11.31]
103824837: 5'-AMP-activated protein kinase, catalytic alpha subunit [K07198; EC 2.7.11.31]
PRKAB1 (103818046): 5'-AMP-activated protein kinase subunit beta-1 isoform X1 [K07199]
PRKAB2 (103824682): 5'-AMP-activated protein kinase subunit beta-2 isoform X1 [K07199]
PRKAG2 (103812715): 5'-AMP-activated protein kinase subunit gamma-2 isoform X1 [K07200]
PRKAG3 (103814355): 5'-AMP-activated protein kinase subunit gamma-3 isoform X5 [K07200]
PRKAG1 (103824624): 5'-AMP-activated protein kinase subunit gamma-1 isoform X1 [K07200]
PPARGC1A (103824539): peroxisome proliferator-activated receptor gamma coactivator 1-alpha [K07202]
MTOR (103820856): serine/threonine-protein kinase mTOR isoform X2 [K07203; EC 2.7.11.1]
GNB3 (103827145): guanine nucleotide-binding protein G(I)/G(S)/G(T) subunit beta-3 [K07825]
GNG2 (103826311): guanine nucleotide-binding protein G(I)/G(S)/G(O) subunit gamma-2 [K07826]
KRAS (103819595): GTPase KRas [K07827]
NRAS (103822405): GTPase NRas [K07828]
RRAS2 (103827032): ras-related protein R-Ras2 [K07830]
MRAS (103814330): ras-related protein M-Ras [K07831]
ADCY1 (103819377): adenylate cyclase type 1 [K08041; EC 4.6.1.1]
ADCY2 (103815408): adenylate cyclase type 2 [K08042; EC 4.6.1.1]
ADCY5 (103814312): adenylate cyclase type 5 [K08045; EC 4.6.1.1]
ADCY6 (103824610): LOW QUALITY PROTEIN: adenylate cyclase type 6 [K08046; EC 4.6.1.1]
ADCY7 (103816806): adenylate cyclase type 7 [K08047; EC 4.6.1.1]
ADCY8 (103816719): adenylate cyclase type 8 isoform X2 [K08048; EC 4.6.1.1]
ADCY9 (103817765): adenylate cyclase type 9 isoform X1 [K08049; EC 4.6.1.1]
PIK3R4 (103812965): phosphoinositide-3-kinase, regulatory subunit 4 [K08333; EC 2.7.11.1]
BECN1 (103821575): beclin [K08334]
PLIN1 (103816065): perilipin-1 [K08768]
EGR1 (103817544): early growth response protein 1 [K09203]
MEF2A (103816092): MADS-box transcription enhancer factor 2A [K09260]
MEF2D (103824067): MADS-box transcription enhancer factor 2D [K09262]
MYL2 (103818146): myosin regulatory light chain 2, ventricular/cardiac muscle isoform [K10351]
MAP1LC3B (103816874): microtubule-associated proteins 1A/1B light chain 3B [K10435]
MAP1LC3C (103818531): microtubule-associated proteins 1A/1B light chain 3C [K10435]
MAP1LC3A (103818582): microtubule-associated proteins 1A/1B light chain 3A [K10435]
HDAC4 (103814596): histone deacetylase 4 isoform X1 [K11406; EC 3.5.1.98]
TFAM (103814221): transcription factor A, mitochondrial [K11830]
NRF1 (103822486): nuclear respiratory factor 1 [K11831]
ACTA2 (103813933): actin, aortic smooth muscle [K12313]
MYL3 (103812673): myosin light chain 3 [K12749]
MYL4 (103821661): myosin light chain 4 [K12750]
NOS1 (103818226): nitric oxide synthase, brain [K13240; EC 1.14.13.39]
NOS2 (103820198): nitric oxide synthase, inducible [K13241; EC 1.14.13.39]
PDE3B (103827031): cGMP-inhibited 3',5'-cyclic phosphodiesterase B [K13296; EC 3.1.4.17]
KLF2 (103824123): krueppel-like factor 2 [K17845]
PRKCE (103817167): protein kinase C epsilon type [K18050; EC 2.7.11.13]
PIK3CG (103813517): phosphatidylinositol 4,5-bisphosphate 3-kinase catalytic subunit gamma isoform [K21289; EC 2.7.1.153]
PIK3R5 (103820021): phosphoinositide 3-kinase regulatory subunit 5 [K21290]
PIK3R6 (103820022): phosphoinositide 3-kinase regulatory subunit 6 isoform X1 [K21290]
SMAD3 (103816118): mothers against decapentaplegic homolog 3 isoform X1 [K23605]
APELA (108964913): apelin receptor early endogenous ligand [K25355]

The pathway described above: Apelin signaling pathway - Serinus canaria (common canary)
KEGG pathway scan04371
Class: Environmental Information Processing > Signal transduction

Apelin is an endogenous peptide capable of binding the apelin receptor (APJ), which was originally described as an orphan G-protein-coupled receptor. Apelin and APJ are widely expressed in various tissues and organ systems. They are implicated in different key physiological processes such as angiogenesis, cardiovascular functions, cell proliferation and energy metabolism regulation. On the other hand, this ligand receptor couple is also involved in several pathologies including diabetes, obesity, cardiovascular disease and cancer.
